Organism: Pacificispira spongiicola. Proteins placed by automatic annotation (unreviewed entries).

Sub-pathway: IMP from 5-formamido-1-(5-phospho-D-ribosyl)imidazole-4-carboxamide
Step 1 of 1: IMP cyclohydrolase (EC 3.5.4.10); phosphoribosylaminoimidazolecarboxamide formyltransferase (EC 2.1.2.3). Genes: purH (HH303_10245, A0A7Y0HGF0)
  IMP + H2O = 5-formamido-1-(5-phospho-D-ribosyl)imidazole-4-carboxamide [RHEA:18445]
  (6R)-10-formyltetrahydrofolate + 5-amino-1-(5-phospho-beta-D-ribosyl)imidazole-4-carboxamide = 5-formamido-1-(5-phospho-D-ribosyl)imidazole-4-carboxamide + (6S)-5,6,7,8-tetrahydrofolate [RHEA:22192]

Sub-pathway: N(1)-(5-phospho-D-ribosyl)glycinamide from 5-phospho-alpha-D-ribose 1-diphosphate
Step 1 of 2: amidophosphoribosyltransferase (EC 2.4.2.14). Genes: purF (HH303_07375, A0A7Y0DZ70)
  5-phospho-beta-D-ribosylamine + L-glutamate + diphosphate = 5-phospho-alpha-D-ribose 1-diphosphate + L-glutamine + H2O [RHEA:14905]
Step 2 of 2: phosphoribosylamine--glycine ligase (EC 6.3.4.13). Genes: purD (HH303_12960, A0A7Y0HGY5)
  5-phospho-beta-D-ribosylamine + glycine + ATP = N(1)-(5-phospho-beta-D-ribosyl)glycinamide + ADP + phosphate + H(+) [RHEA:17453]

Sub-pathway: N(2)-formyl-N(1)-(5-phospho-D-ribosyl)glycinamide from N(1)-(5-phospho-D-ribosyl)glycinamide (10-formyl THF route)
Step 1 of 1: phosphoribosylglycinamide formyltransferase 1 (EC 2.1.2.2). Genes: purN (HH303_16685, A0A7Y0HFR7)
  N(1)-(5-phospho-beta-D-ribosyl)glycinamide + (6R)-10-formyltetrahydrofolate = N(2)-formyl-N(1)-(5-phospho-beta-D-ribosyl)glycinamide + (6S)-5,6,7,8-tetrahydrofolate + H(+) [RHEA:15053]

Sub-pathway: 5-amino-1-(5-phospho-D-ribosyl)imidazole from N(2)-formyl-N(1)-(5-phospho-D-ribosyl)glycinamide
Step 1 of 2: phosphoribosylformylglycinamidine synthase (EC 6.3.5.3). Genes: purL (HH303_07995, A0A7Y0DZE3), purS (HH303_07980, A0A7Y0DZG6)
  N(2)-formyl-N(1)-(5-phospho-beta-D-ribosyl)glycinamide + L-glutamine + ATP + H2O = 2-formamido-N(1)-(5-O-phospho-beta-D-ribosyl)acetamidine + L-glutamate + ADP + phosphate + H(+) [RHEA:17129]
Step 1 of 2: phosphoribosylformylglycinamidine synthase (EC 6.3.5.3); glutaminase (EC 3.5.1.2). Genes: purQ (HH303_07985, A0A7Y0DZF9)
  N(2)-formyl-N(1)-(5-phospho-beta-D-ribosyl)glycinamide + L-glutamine + ATP + H2O = 2-formamido-N(1)-(5-O-phospho-beta-D-ribosyl)acetamidine + L-glutamate + ADP + phosphate + H(+) [RHEA:17129]
  L-glutamine + H2O = L-glutamate + NH4(+) [RHEA:15889]
Step 2 of 2: phosphoribosylformylglycinamidine cyclo-ligase (EC 6.3.3.1). Genes: purM (HH303_16680, A0A7Y0HFR9)
  2-formamido-N(1)-(5-O-phospho-beta-D-ribosyl)acetamidine + ATP = 5-amino-1-(5-phospho-beta-D-ribosyl)imidazole + ADP + phosphate + H(+) [RHEA:23032]

Sub-pathway: 5-amino-1-(5-phospho-D-ribosyl)imidazole-4-carboxylate from 5-amino-1-(5-phospho-D-ribosyl)imidazole (N5-CAIR route)
Step 1 of 2: 5-(carboxyamino)imidazole ribonucleotide synthase (EC 6.3.4.18). Genes: purK (HH303_04865, A0A7Y0DY93)
  5-amino-1-(5-phospho-beta-D-ribosyl)imidazole + hydrogencarbonate + ATP = 5-carboxyamino-1-(5-phospho-D-ribosyl)imidazole + ADP + phosphate + 2 H(+) [RHEA:19317]
Step 2 of 2: 5-(carboxyamino)imidazole ribonucleotide mutase (EC 5.4.99.18). Genes: purE (HH303_04870, A0A7Y0DY90)
  5-carboxyamino-1-(5-phospho-D-ribosyl)imidazole + H(+) = 5-amino-1-(5-phospho-D-ribosyl)imidazole-4-carboxylate [RHEA:13193]

Sub-pathway: 5-amino-1-(5-phospho-D-ribosyl)imidazole-4-carboxamide from 5-amino-1-(5-phospho-D-ribosyl)imidazole-4-carboxylate
Step 1 of 2: phosphoribosylaminoimidazolesuccinocarboxamide synthase (EC 6.3.2.6). Genes: purC (HH303_07975, A0A7Y0DZE8)
  5-amino-1-(5-phospho-D-ribosyl)imidazole-4-carboxylate + L-aspartate + ATP = (2S)-2-[5-amino-1-(5-phospho-beta-D-ribosyl)imidazole-4-carboxamido]succinate + ADP + phosphate + 2 H(+) [RHEA:22628]
Step 2 of 2: adenylosuccinate lyase (EC 4.3.2.2). Genes: HH303_07960 (A0A7Y0DZE4)
  N(6)-(1,2-dicarboxyethyl)-AMP = fumarate + AMP [RHEA:16853]
  (2S)-2-[5-amino-1-(5-phospho-beta-D-ribosyl)imidazole-4-carboxamido]succinate = 5-amino-1-(5-phospho-beta-D-ribosyl)imidazole-4-carboxamide + fumarate [RHEA:23920]

Pathway: IMP biosynthesis via de novo pathway (purine metabolism) in Pacificispira spongiicola.
